Hexose metabolism in Hespellia stercorisuis DSM 15480

Class: Carbohydrate metabolism. Proteins placed by automatic annotation (unreviewed entries).

Member: aldose 1-epimerase (EC 5.1.3.3). Genes: SAMN02745243_01883 (A0A1M6NQB7)
  alpha-D-glucose = beta-D-glucose [RHEA:10264]
